Regulon: SapurV1A.0864s0080 targets
Species: Salix purpurea
Database: PlantRegMap
Method: promoter motif matches that lie in conserved elements or pass the FunTFBS conservation filter

Targets with a functional binding site (FunTFBS) (7):
SapurV1A.0083s0310 SapurV1A.0094s0580 SapurV1A.0454s0090 SapurV1A.0500s0050 SapurV1A.0768s0030 SapurV1A.0768s0040 SapurV1A.3903s0020

Targets with a motif in a conserved element (53):
SapurV1A.0227s0220, SapurV1A.0362s0270, SapurV1A.0866s0020, SapurV1A.1558s0040, SapurV1A.0213s0440, SapurV1A.0390s0300, SapurV1A.2144s0010, SapurV1A.3748s0010, SapurV1A.0573s0050, SapurV1A.0594s0060, SapurV1A.0243s0490, SapurV1A.1545s0070, SapurV1A.0428s0160, SapurV1A.0255s0220, SapurV1A.1302s0010, SapurV1A.0247s0130, SapurV1A.0801s0220, SapurV1A.0384s0260, SapurV1A.1107s0140, SapurV1A.0061s0360, SapurV1A.0017s0310, SapurV1A.3109s0020, SapurV1A.0632s0090, SapurV1A.0254s0060, SapurV1A.0021s0410,
SapurV1A.0006s0850, SapurV1A.3029s0010, SapurV1A.0049s0200, SapurV1A.0010s0940, SapurV1A.0195s0320, SapurV1A.0129s0210, SapurV1A.1436s0030, SapurV1A.0173s0240, SapurV1A.0486s0140, SapurV1A.0206s0250, SapurV1A.0004s0440, SapurV1A.0418s0080, SapurV1A.0073s0340, SapurV1A.0004s1010, SapurV1A.0167s0430, SapurV1A.0158s0180, SapurV1A.1083s0100, SapurV1A.1271s0120, SapurV1A.3871s0010, SapurV1A.0733s0130, SapurV1A.2588s0020, SapurV1A.0750s0100, SapurV1A.2350s0020, SapurV1A.0261s0130, SapurV1A.0096s0420,
SapurV1A.0902s0150, SapurV1A.1037s0060, SapurV1A.0311s0060
